Phosphatidylglycerol biosynthesis in Pseudomonas caspiana

Class: Phospholipid metabolism. Proteins placed by automatic annotation (unreviewed entries).

Sub-pathway: phosphatidylglycerol from CDP-diacylglycerol
Step 2 of 2: phosphatidylglycerophosphatase (EC 3.1.3.27). Genes: AUC60_12540 (A0A1Y3P4N1)
  a 1,2-diacyl-sn-glycero-3-phospho-(1'-sn-glycero-3'-phosphate) + H2O = a 1,2-diacyl-sn-glycero-3-phospho-(1'-sn-glycerol) + phosphate [RHEA:33751]
